Disease: Sweat Gland Neoplasms
Species: Mus musculus
Database: Rat Genome Database disease ontology annotations
Description: New abnormal growth of tissue in the SWEAT GLANDS.
Identifier: DOID:9007274
Synonyms: neoplasm of sweat gland; sweat gland neoplasms; sweat gland tumor; tumor of the sweat gland
Parent terms: is a sweat gland disease; is a Skin Neoplasms
Child terms with annotated genes: sweat gland cancer (2); sweat gland benign neoplasm (82)
Evidence codes: ISO sequence orthology

Genes annotated directly (1):
- Trp63 (transformation related protein 63): ISO from CTD PMID:20740144

Further genes annotated to more specific terms (82):
- Ampd3 (adenosine monophosphate deaminase 3)
- Arhgef2 (Rho/Rac guanine nucleotide exchange factor 2)
- Arhgef40 (Rho guanine nucleotide exchange factor 40)
- Arih2 (ariadne RBR E3 ubiquitin protein ligase 2)
- Ccdc28a (coiled-coil domain containing 28A)
- Cdca2 (cell division cycle associated 2)
- Cdcp1 (CUB domain containing protein 1)
- Clic6 (chloride intracellular channel 6)
- Clspn (claspin)
- Cnot12 (CCR4-NOT transcription complex subunit 12)
- Col4a2 (collagen, type IV, alpha 2)
- Coro2a (coronin, actin binding protein 2A)
- Dapk1 (death associated protein kinase 1)
- Dchs1 (dachsous cadherin related 1)
- Dyrk1b (dual-specificity tyrosine phosphorylation regulated kinase 1b)
- Ehbp1 (EH domain binding protein 1)
- Elovl5 (ELOVL fatty acid elongase 5)
- Ephb6 (Eph receptor B6)
- Eppk1 (epiplakin 1)
- Fam168b (family with sequence similarity 168, member B)
- Fras1 (Fraser extracellular matrix complex subunit 1)
- Gabrb3 (GABRB3, gamma-aminobutyric acid type A receptor subunit beta 3)
- Grin3a (glutamate receptor ionotropic, NMDA3A)
- Has1 (hyaluronan synthase 1)
- Hivep1 (human immunodeficiency virus type I enhancer binding protein 1)
- Hrh2 (histamine receptor H2)
- Igf2r (insulin-like growth factor 2 receptor)
- Igsf3 (immunoglobulin superfamily, member 3)
- Ints3 (integrator complex subunit 3)
- Itgal (integrin alpha L)
- Kcnj10 (potassium inwardly-rectifying channel, subfamily J, member 10)
- Larp4b (La ribonucleoprotein 4B)
- Lats1 (large tumor suppressor)
- Leng9 (leukocyte receptor cluster (LRC) member 9)
- Lingo3 (leucine rich repeat and Ig domain containing 3)
- Lrp10 (low-density lipoprotein receptor-related protein 10)
- Lrrfip1 (leucine rich repeat (in FLII) interacting protein 1)
- Man2b1 (mannosidase 2, alpha B1)
- Mfhas1 (malignant fibrous histiocytoma amplified sequence 1)
- Mlxipl (MLX interacting protein-like)
- Mre11a (MRE11A homolog A, double strand break repair nuclease)
- Mrrf (mitochondrial ribosome recycling factor)
- Napsa (napsin A aspartic peptidase)
- Nr3c2 (nuclear receptor subfamily 3, group C, member 2)
- Numa1 (nuclear mitotic apparatus protein 1)
- Oxa1l (oxidase assembly 1-like)
- Pacsin2 (protein kinase C and casein kinase substrate in neurons 2)
- Pars2 (prolyl-tRNA synthetase (mitochondrial)(putative))
- Plagl1 (pleiomorphic adenoma gene-like 1)
- Pole (polymerase (DNA directed), epsilon)
- Ptgfr (prostaglandin F receptor)
- Ptpn21 (protein tyrosine phosphatase, non-receptor type 21)
- Qtman (queuosine-tRNA mannosyltransferase)
- Rabep2 (rabaptin, RAB GTPase binding effector protein 2)
- Rbm12b1 (RNA binding motif protein 12 B1)
- Recql5 (RecQ protein-like 5)
- Rpl36 (ribosomal protein L36)
- Sacs (sacsin)
- Scnn1g (sodium channel, nonvoltage-gated 1 gamma)
- Slc27a5 (solute carrier family 27 (fatty acid transporter), member 5)
- Slc7a2 (solute carrier family 7 (cationic amino acid transporter, y+ system), member 2)
- Smc1b (structural maintenance of chromosomes 1B)
- Specc1 (sperm antigen with calponin homology and coiled-coil domains 1)
- Spen (spen family transcription repressor)
- Stil (Scl/Tal1 interrupting locus)
- Syt7 (synaptotagmin VII)
- Tango6 (transport and golgi organization 6)
- Tbx3 (T-box 3)
- Tdp1 (tyrosyl-DNA phosphodiesterase 1)
- Tenm3 (teneurin transmembrane protein 3)
- Tex15 (testis expressed gene 15 meiosis and synapsis associated)
- Tgfbr1 (transforming growth factor, beta receptor I)
- Tln2 (talin 2)
- Tmcc3 (transmembrane and coiled coil domains 3)
- Tmem121 (transmembrane protein 121)
- Trpm4 (transient receptor potential cation channel, subfamily M, member 4)
- Trpv4 (transient receptor potential cation channel, subfamily V, member 4)
- Tsks (testis-specific serine kinase substrate)
- Vac14 (Vac14 homolog (S. cerevisiae))
- Vipr2 (vasoactive intestinal peptide receptor 2)
- Ylpm1 (YLP motif containing 1)
- Zfp668 (zinc finger protein 668)
